# Phenylalanine metabolism - Pseudomonas coronafaciens pv. oryzae
KEGG pathway pcof00360
Organism: Pseudomonas coronafaciens pv. oryzae (Prokaryotes > Bacteria > other Gammaproteobacteria > Pseudomonas)
The steps and any description are KEGG's general ones. This genome's genes are matched to them by orthology.
Class: Metabolism > Amino acid metabolism

Reactions:
- 5-Carboxy-2-pentenoyl-CoA => (3S)-3-Hydroxyadipyl-CoA. 5-Carboxy-2-pentenoyl-CoA + H2O <=> (3S)-3-Hydroxyadipyl-CoA (R06942, EC 4.2.1.17). Catalysed by enoyl-CoA hydratase: POR16_13580.
- Phenylpyruvate <=> L-Phenylalanine. L-Phenylalanine + 2-Oxoglutarate <=> Phenylpyruvate + L-Glutamate (R00694, EC 2.6.1.57, 2.6.1.9). Catalysed by histidinol-phosphate aminotransferase: POR16_04705; aromatic-amino-acid transaminase: POR16_08970, POR16_24070.
- D-Phenylalanine => Phenylpyruvate. D-Phenylalanine + H2O + Quinone <=> Phenylpyruvate + Ammonia + Hydroquinone (R01374, EC 1.4.5.1). Catalysed by D-amino-acid dehydrogenase: POR16_00065.
- Phenylpyruvate => 2-Hydroxyphenylacetate. Phenylpyruvate + Oxygen <=> 2-Hydroxyphenylacetate + CO2 (R01372, EC 1.13.11.27). Catalysed by 4-hydroxyphenylpyruvate dioxygenase: hppD (POR16_15195).
- 2-Phenylacetamide => Phenylacetic acid. 2-Phenylacetamide + H2O <=> Phenylacetic acid + Ammonia (R02540, EC 3.5.1.4). Catalysed by amidase: POR16_03945, POR16_10655.
- L-Phenylalanine => N-Acetyl-L-phenylalanine. Acetyl-CoA + L-Phenylalanine <=> CoA + N-Acetyl-L-phenylalanine (R00693, EC 2.3.1.53). Catalysed by L-phenylalanine/L-methionine N-acetyltransferase: POR16_11125, POR16_19745.
- L-Phenylalanine => 2-Phenylacetamide. L-Phenylalanine + Oxygen <=> 2-Phenylacetamide + CO2 (R00698, EC 1.11.1.21). Catalysed by catalase-peroxidase: katG (POR16_04225).
- Phenethylamine <=> Phenylacetaldehyde. Phenethylamine + Oxygen + H2O <=> Phenylacetaldehyde + Ammonia + Hydrogen peroxide (R02613, EC 1.4.3.4). Catalysed by monoamine oxidase: POR16_01960.
- L-Phenylalanine => L-Tyrosine. Tetrahydrobiopterin + L-Phenylalanine + Oxygen <=> Dihydrobiopterin + L-Tyrosine + H2O (R01795, EC 1.14.16.1). Catalysed by phenylalanine-4-hydroxylase: POR16_07380.
